Protein lipoylation via exogenous pathway in Actinomadura macrotermitis

Class: Protein modification. Proteins placed by automatic annotation (unreviewed entries).

Other members. Genes: lplA (ACRB68_23220, A0A7K0BSY6)
